Organism: Thyridium curvatum. Proteins placed by automatic annotation (unreviewed entries).

Sub-pathway: (S)-3-hydroxy-3-methylglutaryl-CoA from 3-isovaleryl-CoA
Step 2 of 3: methylcrotonoyl-CoA carboxylase (EC 6.4.1.4). Genes: E0L32_007140 (A0A507B0L9), E0L32_000896 (A0A507B5T7)
  3-methylbut-2-enoyl-CoA + hydrogencarbonate + ATP = 3-methyl-(2E)-glutaconyl-CoA + ADP + phosphate + H(+) [RHEA:13589]

Pathway: L-leucine degradation (amino-acid degradation) in Thyridium curvatum.
